Pathway: Riboflavin metabolism - Glutamicibacter protophormiae
KEGG pathway gpr00740
Organism: Glutamicibacter protophormiae (Prokaryotes > Bacteria > Actinomycetota > Glutamicibacter)
Projected from a reference pathway through KEGG orthologs, so not all of it need apply to this organism.
Only part of this genome's gene assignments is listed here.
Class: Metabolism > Metabolism of cofactors and vitamins

[Riboflavin biosynthesis, plants and bacteria, GTP => riboflavin/FMN/FAD (module M00125, partly present)]
Step 1: GTP => 2,5-Diamino-6-(5-phospho-D-ribosylamino)pyrimidin-4(3H)-one. GTP + 4 H2O <=> Formate + 2,5-Diamino-6-(5-phospho-D-ribosylamino)pyrimidin-4(3H)-one + 2 Orthophosphate (R00425, EC 3.5.4.25). Catalysed by 3,4-dihydroxy 2-butanone 4-phosphate synthase / GTP cyclohydrolase II: ribB (JQN66_10270).
Step 2: 2,5-Diamino-6-(5-phospho-D-ribosylamino)pyrimidin-4(3H)-one => 5-Amino-6-(5'-phosphoribosylamino)uracil. 2,5-Diamino-6-(5-phospho-D-ribosylamino)pyrimidin-4(3H)-one + H2O <=> 5-Amino-6-(5'-phosphoribosylamino)uracil + Ammonia (R03459, EC 3.5.4.26). Catalysed by diaminohydroxyphosphoribosylaminopyrimidine deaminase / 5-amino-6-(5-phosphoribosylamino)uracil reductase: ribD (JQN66_10280).
Step 3: 5-Amino-6-(5'-phosphoribosylamino)uracil => 5-Amino-6-(5'-phospho-D-ribitylamino)uracil. 5-Amino-6-(5'-phospho-D-ribitylamino)uracil + NADP+ <=> 5-Amino-6-(5'-phosphoribosylamino)uracil + NADPH + H+ (R03458, EC 1.1.1.193). Catalysed by diaminohydroxyphosphoribosylaminopyrimidine deaminase / 5-amino-6-(5-phosphoribosylamino)uracil reductase: ribD.
Step 4: 5-Amino-6-(5'-phospho-D-ribitylamino)uracil => 5-Amino-6-(1-D-ribitylamino)uracil. Reaction R07280.
Step 5: New starting compound: D-Ribulose 5-phosphate => L-3,4-Dihydroxybutan-2-one 4-phosphate. D-Ribulose 5-phosphate <=> L-3,4-Dihydroxybutan-2-one 4-phosphate + Formate (R07281, EC 4.1.99.12). Catalysed by 3,4-dihydroxy 2-butanone 4-phosphate synthase / GTP cyclohydrolase II: ribB.
Step 6: 5-Amino-6-(1-D-ribitylamino)uracil + L-3,4-Dihydroxybutan-2-one 4-phosphate => 6,7-Dimethyl-8-(D-ribityl)lumazine. 5-Amino-6-(1-D-ribitylamino)uracil + L-3,4-Dihydroxybutan-2-one 4-phosphate <=> 6,7-Dimethyl-8-(D-ribityl)lumazine + 2 H2O + Orthophosphate (R04457, EC 2.5.1.78). Catalysed by 6,7-dimethyl-8-ribityllumazine synthase: JQN66_10265.
Step 7: 6,7-Dimethyl-8-(D-ribityl)lumazine => Riboflavin. 2 6,7-Dimethyl-8-(D-ribityl)lumazine <=> Riboflavin + 5-Amino-6-(1-D-ribitylamino)uracil (R00066, EC 2.5.1.9). Catalysed by riboflavin synthase: JQN66_10275.
Step 8: Riboflavin => FMN. ATP + Riboflavin <=> ADP + FMN (R00549, EC 2.7.1.26). Catalysed by riboflavin kinase / FMN adenylyltransferase: JQN66_05220.
Step 9: FMN => FAD. ATP + FMN <=> Diphosphate + FAD (R00161, EC 2.7.7.2). Catalysed by riboflavin kinase / FMN adenylyltransferase: JQN66_05220.

[Further reactions]
* FMN => Reduced FMN. Reduced FMN + NADP+ <=> FMN + NADPH + H+ (R05706, EC 1.5.1.38). Catalysed by FMN reductase: JQN66_03370.
* Prenol => Dimethylallyl phosphate. Prenol + ATP <=> Dimethylallyl phosphate + ADP (R12897, EC 2.7.1.-). Catalysed by hydroxyethylthiazole kinase: thiM (JQN66_00300).
